Protoporphyrin-IX biosynthesis in Croceicoccus ponticola

Class: Porphyrin-containing compound metabolism. Proteins placed by automatic annotation (unreviewed entries).

Sub-pathway: 5-aminolevulinate from glycine
Step 1 of 1: 5-aminolevulinate synthase (EC 2.3.1.37). Genes: hemA (EKN06_04420, A0A437H2K2)
  succinyl-CoA + glycine + H(+) = 5-aminolevulinate + CO2 + CoA [RHEA:12921]

Sub-pathway: coproporphyrinogen-III from 5-aminolevulinate
Step 1 of 4: porphobilinogen synthase (EC 4.2.1.24). Genes: hemB (EKN06_07290, A0A437GYK5)
  2 5-aminolevulinate = porphobilinogen + 2 H2O + H(+) [RHEA:24064]
Step 2 of 4: hydroxymethylbilane synthase (EC 2.5.1.61). Genes: EKN06_13355 (A0A437GV65)
  4 porphobilinogen + H2O = hydroxymethylbilane + 4 NH4(+) [RHEA:13185]
Step 4 of 4: uroporphyrinogen decarboxylase (EC 4.1.1.37). Genes: hemE (EKN06_07180, A0A437GZ55)
  uroporphyrinogen III + 4 H(+) = coproporphyrinogen III + 4 CO2 [RHEA:19865]

Sub-pathway: protoporphyrinogen-IX from coproporphyrinogen-III (AdoMet route)
Step 1 of 1: coproporphyrinogen dehydrogenase (EC 1.3.98.3). Genes: EKN06_04290 (A0A437H180)
  coproporphyrinogen III + 2 S-adenosyl-L-methionine = protoporphyrinogen IX + 2 5'-deoxyadenosine + 2 L-methionine + 2 CO2 [RHEA:15425]

Sub-pathway: protoporphyrin-IX from protoporphyrinogen-IX
Step 1 of 1. Genes: EKN06_07185 (A0A437GYI4)
  protoporphyrinogen IX + 3 A = protoporphyrin IX + 3 AH2 [RHEA:62000]
